Pathway: Steroid hormone biosynthesis - Perca flavescens (yellow perch)
KEGG pathway pflv00140
Organism: Perca flavescens (yellow perch) (Eukaryotes > Animals > Fishes > other Teleostei)
Genes are placed on KEGG's reference pathway by orthology. The organism may not use every step.
Class: Metabolism > Lipid metabolism

Steroid hormones derived from cholesterol are a class of biologically active compounds in vertebrates. The cholesterol side-chain cleavage enzyme CYP11A1 catalyzes conversion of cholesterol, a C27 compound, to the first C21 steroid, pregnenolone, which is converted by a bifunctional enzyme complex to the gestagen hormone, progesterone. Pregnenolone and progesterone are the starting materials for the three groups of steroids: C21 steroids of glucocorticoids and mineralocorticoids, C19 steroids of androgens, and C18 steroids of estrogens. (i) Progesterone is converted by hydroxylations at carbons 21 and 11 to corticosterone, which is further modified by hydroxylation and oxydoreduction at carbon 18 to yield aldosterone, a mineralcorticoid. Cortisol, the main glucocorticoid, is formed from 17alpha-hydroxyprogesterone with 11-deoxycortisol as an intermediate. (ii) Male hormone testosterone is formed from pregnenolone by two pathways, delta5 pathway via dehydroepiandrosterone and delta4 pathway via androstenedione. The enzyme CYP17A1 is responsible for the 17,20 lyase and 17alpha-hydroxylase activities in respective pathways. (iii) Female hormones estrone and estradiol are formed from testosterone and 4-androstene-3,17-dione by oxidative removal of the C19 methyl group and subsequent aromatization of ring A. In addition to these three groups, recent studies show that there is another group, termed neurosteroids, synthesized in the brain rather than the peripheral endocrine gland.

Steroid hormone biosynthesis, cholesterol => pregnenolone => progesterone (module M00107, complete in this genome):
Step 1: Cholesterol => 20alpha-Hydroxycholesterol. Cholesterol + Oxygen + 2 H+ + 2 Reduced adrenal ferredoxin <=> 20alpha-Hydroxycholesterol + H2O + 2 Oxidized adrenal ferredoxin (R01454, EC 1.14.15.6). Catalysed by cholesterol monooxygenase (side-chain-cleaving): 114560394.
Step 2: 20alpha-Hydroxycholesterol => 20alpha,22beta-Dihydroxycholesterol. 20alpha-Hydroxycholesterol + Oxygen + 2 Reduced adrenal ferredoxin + 2 H+ <=> 20alpha,22beta-Dihydroxycholesterol + H2O + 2 Oxidized adrenal ferredoxin (R04854, EC 1.14.15.6). Catalysed by cholesterol monooxygenase (side-chain-cleaving): 114560394.
Step 3: From the substrate of step 1: Cholesterol => 22(R)-Hydroxycholesterol. Cholesterol + Oxygen + 2 Reduced adrenal ferredoxin + 2 H+ <=> 22(R)-Hydroxycholesterol + H2O + 2 Oxidized adrenal ferredoxin (R02723, EC 1.14.15.6). Catalysed by cholesterol monooxygenase (side-chain-cleaving): 114560394.
Step 4: 22(R)-Hydroxycholesterol => 20alpha,22beta-Dihydroxycholesterol. 22(R)-Hydroxycholesterol + Oxygen + 2 Reduced adrenal ferredoxin + 2 H+ <=> 20alpha,22beta-Dihydroxycholesterol + H2O + 2 Oxidized adrenal ferredoxin (R04855, EC 1.14.15.6). Catalysed by cholesterol monooxygenase (side-chain-cleaving): 114560394.
Step 5: 20alpha,22beta-Dihydroxycholesterol => Pregnenolone. 20alpha,22beta-Dihydroxycholesterol + Oxygen + 2 Reduced adrenal ferredoxin + 2 H+ <=> 4-Methylpentanal + Pregnenolone + 2 H2O + 2 Oxidized adrenal ferredoxin (R03933, EC 1.14.15.6). Catalysed by cholesterol monooxygenase (side-chain-cleaving): 114560394.
Step 6: Pregnenolone <=> Progesterone. Pregnenolone + NAD+ <=> Progesterone + NADH + H+ (R02216, EC 1.1.1.145, 5.3.3.1). Catalysed by 3beta-hydroxy-Delta5-steroid dehydrogenase / steroid Delta-isomerase: hsd3b1 (114564020).

C19/C18-Steroid hormone biosynthesis, pregnenolone => androstenedione => estrone (module M00110, complete in this genome):
Step 1: Pregnenolone => 17alpha-Hydroxypregnenolone. Pregnenolone + [Reduced NADPH---hemoprotein reductase] + Oxygen <=> 17alpha-Hydroxypregnenolone + [Oxidized NADPH---hemoprotein reductase] + H2O (R03783, EC 1.14.14.19). Catalysed by steroid 17alpha-monooxygenase / 17alpha-hydroxyprogesterone deacetylase: cyp17a2 (114546162), cyp17a1 (114571983).
Step 2: 17alpha-Hydroxypregnenolone => Dehydroepiandrosterone. 17alpha-Hydroxypregnenolone + [Reduced NADPH---hemoprotein reductase] + Oxygen <=> Dehydroepiandrosterone + Acetate + [Oxidized NADPH---hemoprotein reductase] + H2O (R08517, EC 1.14.14.32). Catalysed by steroid 17alpha-monooxygenase / 17alpha-hydroxyprogesterone deacetylase: cyp17a2, cyp17a1.
Step 3: Dehydroepiandrosterone => Androstenedione. Dehydroepiandrosterone + NAD+ <=> Androstenedione + NADH + H+ (R01837, EC 1.1.1.145, 5.3.3.1). Catalysed by 3beta-hydroxy-Delta5-steroid dehydrogenase / steroid Delta-isomerase: hsd3b1.
Step 4: Androstenedione => 19-Hydroxyandrost-4-ene-3,17-dione. Androstenedione + [Reduced NADPH---hemoprotein reductase] + Oxygen <=> 19-Hydroxyandrost-4-ene-3,17-dione + [Oxidized NADPH---hemoprotein reductase] + H2O (R01840, EC 1.14.14.14). Catalysed by aromatase: cyp19a1b (114559505), cyp19a1a (114557236).
Step 5: 19-Hydroxyandrost-4-ene-3,17-dione => 19-Oxoandrost-4-ene-3,17-dione. 19-Hydroxyandrost-4-ene-3,17-dione + [Reduced NADPH---hemoprotein reductase] + Oxygen <=> 19-Oxoandrost-4-ene-3,17-dione + [Oxidized NADPH---hemoprotein reductase] + 2 H2O (R04759, EC 1.14.14.14). Catalysed by aromatase: cyp19a1b, cyp19a1a.
Step 6: 19-Oxoandrost-4-ene-3,17-dione => Estrone. 19-Oxoandrost-4-ene-3,17-dione + Oxygen + [Reduced NADPH---hemoprotein reductase] <=> Estrone + Formate + [Oxidized NADPH---hemoprotein reductase] + H2O (R02351, EC 1.14.14.14). Catalysed by aromatase: cyp19a1b, cyp19a1a.

C19-Steroid hormone biosynthesis, pregnenolone => testosterone => dihydrotestosterone (module M00976, complete in this genome):
Step 1: Pregnenolone => 17alpha-Hydroxypregnenolone. Reaction R03783 (cyp17a2, cyp17a1), as in step 1 of module M00110.
Step 2: 17alpha-Hydroxypregnenolone => Dehydroepiandrosterone. Reaction R08517 (cyp17a2, cyp17a1), as in step 2 of module M00110.
Step 3: Dehydroepiandrosterone => Androstenedione. Reaction R01837 (hsd3b1), as in step 3 of module M00110.
Step 4: Androstenedione <=> Testosterone. Testosterone + NAD+ <=> Androstenedione + NADH + H+ (R01836, EC 1.1.1.239). Catalysed by 17beta-estradiol 17-dehydrogenase / 3alpha(17beta)-hydroxysteroid dehydrogenase (NAD+): hsd17b2 (114560137); 17beta-estradiol 17-dehydrogenase / 3alpha(17beta)-hydroxysteroid dehydrogenase (NAD+) / 3-oxoacyl-[acyl-carrier protein] reductase alpha subunit: hsd17b8 (114568207). Alternatively: Testosterone + NADP+ <=> Androstenedione + NADPH + H+ (R01838, EC 1.1.1.64). Catalysed by testosterone 17beta-dehydrogenase (NADP+): hsd17b3 (114555989).
Step 5: Testosterone => Dihydrotestosterone. Dihydrotestosterone + NADP+ <=> Testosterone + NADPH + H+ (R02497, EC 1.3.1.22). Catalysed by 3-oxo-5-alpha-steroid 4-dehydrogenase 1: srd5a1 (114567717); 3-oxo-5-alpha-steroid 4-dehydrogenase 2: srd5a2a (114561859), srd5a2b (114572596); 3-oxo-5-alpha-steroid 4-dehydrogenase 3 / polyprenol reductase: srd5a3 (114561858).

C21-Steroid hormone biosynthesis, progesterone => cortisol/cortisone (module M00109, complete in this genome):
Step 1: Progesterone => 17alpha-Hydroxyprogesterone. Progesterone + [Reduced NADPH---hemoprotein reductase] + Oxygen <=> 17alpha-Hydroxyprogesterone + [Oxidized NADPH---hemoprotein reductase] + H2O (R02211, EC 1.14.14.19). Catalysed by steroid 17alpha-monooxygenase / 17alpha-hydroxyprogesterone deacetylase: cyp17a2, cyp17a1.
Step 2: 17alpha-Hydroxyprogesterone => 11-Deoxycortisol. 17alpha-Hydroxyprogesterone + [Reduced NADPH---hemoprotein reductase] + Oxygen <=> 11-Deoxycortisol + [Oxidized NADPH---hemoprotein reductase] + H2O (R03326, EC 1.14.14.16). Catalysed by steroid 21-monooxygenase: cyp21a2 (114557620).
Step 3: 11-Deoxycortisol => Cortisol. 11-Deoxycortisol + 2 Reduced ferredoxin + Oxygen + 2 H+ <=> Cortisol + 2 Oxidized ferredoxin + H2O (R02843, EC 1.14.15.4). Catalysed by steroid 11beta-monooxygenase: cyp11c1 (114556971).
Step 4: Cortisol => Cortisone. Cortisol + NAD+ <=> Cortisone + NADH + H+ (R02834, EC 1.1.1.-). Catalysed by corticosteroid 11-beta-dehydrogenase isozyme 2: hsd11b2 (114561247). Alternatively: Cortisol + NADP+ <=> Cortisone + NADPH + H+ (R02836, EC 1.1.1.146). Catalysed by corticosteroid 11-beta-dehydrogenase isozyme 1: hsd11b1la (114562060).

C19-Steroid hormone biosynthesis (androgen backdoor pathway), pregnenolone => androsterone => dihydrotestosterone (module M00977, partly present):
Step 1: Pregnenolone => 17alpha-Hydroxypregnenolone. Reaction R03783 (cyp17a2, cyp17a1), as in step 1 of module M00110.
Step 2: 17alpha-Hydroxypregnenolone <=> 17alpha-Hydroxyprogesterone. 17alpha-Hydroxypregnenolone + NAD+ <=> 17alpha-Hydroxyprogesterone + NADH + H+ (R03327, EC 1.1.1.145, 5.3.3.1). Catalysed by 3beta-hydroxy-Delta5-steroid dehydrogenase / steroid Delta-isomerase: hsd3b1.
Step 3: 17alpha-Hydroxyprogesterone => 5alpha-Pregnan-17alpha-ol-3,20-dione. 5alpha-Pregnan-17alpha-ol-3,20-dione + NADP+ <=> 17alpha-Hydroxyprogesterone + NADPH + H+ (R13215, EC 1.3.1.22). Catalysed by 3-oxo-5-alpha-steroid 4-dehydrogenase 1: srd5a1.
Step 4: 5alpha-Pregnan-17alpha-ol-3,20-dione => 5alpha-Pregnane-3alpha,17alpha-diol-20-one. Reaction R13216 or R13217. No gene is listed for this step.
Step 5: 5alpha-Pregnane-3alpha,17alpha-diol-20-one => Androsterone. 5alpha-Pregnane-3alpha,17alpha-diol-20-one + [Reduced NADPH---hemoprotein reductase] + Oxygen <=> Androsterone + Acetate + [Oxidized NADPH---hemoprotein reductase] + H2O (R13218, EC 1.14.14.32). Catalysed by steroid 17alpha-monooxygenase / 17alpha-hydroxyprogesterone deacetylase: cyp17a2, cyp17a1.
Step 6: Androsterone => Androstan-3alpha,17beta-diol. Androsterone + NADPH + H+ <=> Androstan-3alpha,17beta-diol + NADP+ (R13219, EC 1.1.1.64). Catalysed by testosterone 17beta-dehydrogenase (NADP+): hsd17b3.
Step 7: Androstan-3alpha,17beta-diol => Dihydrotestosterone. Reaction R04330 or R08963. No gene is listed for this step.

C21-Steroid hormone biosynthesis, progesterone => corticosterone/aldosterone (module M00108, partly present):
Step 1: Progesterone => 11-Deoxycorticosterone. Progesterone + [Reduced NADPH---hemoprotein reductase] + Oxygen <=> 11-Deoxycorticosterone + [Oxidized NADPH---hemoprotein reductase] + H2O (R02213, EC 1.14.14.16). Catalysed by steroid 21-monooxygenase: cyp21a2.
Step 2: 11-Deoxycorticosterone => Corticosterone. 11-Deoxycorticosterone + 2 Reduced ferredoxin + Oxygen + 2 H+ <=> Corticosterone + 2 Oxidized ferredoxin + H2O (R03851, EC 1.14.15.4). Catalysed by steroid 11beta-monooxygenase: cyp11c1.
Step 3: Corticosterone => 18-Hydroxycorticosterone. Reaction R03262. No gene is listed for this step.
Step 4: 18-Hydroxycorticosterone => Aldosterone. Reaction R03263. No gene is listed for this step.

Further reactions:
  Pregnenolone => 21-Hydroxypregnenolone. Pregnenolone + [Reduced NADPH---hemoprotein reductase] + Oxygen <=> 21-Hydroxypregnenolone + [Oxidized NADPH---hemoprotein reductase] + H2O (R03784, EC 1.14.14.16). Catalysed by steroid 21-monooxygenase: cyp21a2.
  21-Hydroxypregnenolone => 11-Deoxycorticosterone. 21-Hydroxypregnenolone + NAD+ <=> 11-Deoxycorticosterone + NADH + H+ (R04163, EC 1.1.1.145, 5.3.3.1). Catalysed by 3beta-hydroxy-Delta5-steroid dehydrogenase / steroid Delta-isomerase: hsd3b1.
  11-Deoxycorticosterone => 5alpha-Dihydrodeoxycorticosterone. 11-Deoxycorticosterone + NADPH + H+ <=> 5alpha-Dihydrodeoxycorticosterone + NADP+ (R08954, EC 1.3.1.22). Catalysed by 3-oxo-5-alpha-steroid 4-dehydrogenase 1: srd5a1; 3-oxo-5-alpha-steroid 4-dehydrogenase 2: srd5a2a, srd5a2b; 3-oxo-5-alpha-steroid 4-dehydrogenase 3 / polyprenol reductase: srd5a3.
  Pregnenolone => 3beta-Hydroxypregn-5-en-20-one sulfate. Pregnenolone + Sulfate <=> 3beta-Hydroxypregn-5-en-20-one sulfate + H2O (R08942, EC 3.1.6.2). Catalysed by steryl-sulfatase: sts (114550907).
  Pregnenolone => 7alpha-Hydroxypregnenolone. Pregnenolone + NADPH + H+ + Oxygen <=> 7alpha-Hydroxypregnenolone + NADP+ + H2O (R08943, EC 1.14.14.29). Catalysed by 25/26-hydroxycholesterol 7alpha-hydroxylase: cyp7b1 (114565353).
  Pregnenolone => 3beta-Hydroxypregn-5-en-20-one sulfate. Pregnenolone + 3'-Phosphoadenylyl sulfate <=> 3beta-Hydroxypregn-5-en-20-one sulfate + Adenosine 3',5'-bisphosphate (R08978, EC 2.8.2.2). Catalysed by alcohol sulfotransferase: 114557276, 114557916.
  17alpha-Hydroxypregnenolone => 17alpha,21-Dihydroxypregnenolone. 17alpha-Hydroxypregnenolone + [Reduced NADPH---hemoprotein reductase] + Oxygen <=> 17alpha,21-Dihydroxypregnenolone + [Oxidized NADPH---hemoprotein reductase] + H2O (R04675, EC 1.14.14.16). Catalysed by steroid 21-monooxygenase: cyp21a2.
  17alpha,21-Dihydroxypregnenolone => 11-Deoxycortisol. 11-Deoxycortisol + H+ + NADH <=> 17alpha,21-Dihydroxypregnenolone + NAD+ (R04849, EC 1.1.1.145, 5.3.3.1). Catalysed by 3beta-hydroxy-Delta5-steroid dehydrogenase / steroid Delta-isomerase: hsd3b1.
  17alpha,21-Dihydroxypregnenolone => 11beta,17alpha,21-Trihydroxypregnenolone. 17alpha,21-Dihydroxypregnenolone + 2 Reduced ferredoxin + Oxygen + 2 H+ <=> 11beta,17alpha,21-Trihydroxypregnenolone + 2 Oxidized ferredoxin + H2O (R04850, EC 1.14.15.4). Catalysed by steroid 11beta-monooxygenase: cyp11c1.
  11beta,17alpha,21-Trihydroxypregnenolone => Cortisol. Cortisol + H+ + NADH <=> 11beta,17alpha,21-Trihydroxypregnenolone + NAD+ (R02840, EC 1.1.1.145, 5.3.3.1). Catalysed by 3beta-hydroxy-Delta5-steroid dehydrogenase / steroid Delta-isomerase: hsd3b1.
  Cortisol => Dihydrocortisol. Dihydrocortisol + NADP+ <=> Cortisol + NADPH + H+ (R02841, EC 1.3.1.3). Catalysed by 3-oxo-5-beta-steroid 4-dehydrogenase: 114560328, 114549980.
  11beta-Hydroxyandrost-4-ene-3,17-dione => Adrenosterone. 11beta-Hydroxyandrost-4-ene-3,17-dione + NADP+ <=> Adrenosterone + NADPH + H+ (R04758, EC 1.1.1.146). Catalysed by corticosteroid 11-beta-dehydrogenase isozyme 1: hsd11b1la.
  11beta-Hydroxyandrost-4-ene-3,17-dione => 11beta,17beta-Dihydroxy-4-androsten-3-one. 11beta,17beta-Dihydroxy-4-androsten-3-one + NAD+ <=> 11beta-Hydroxyandrost-4-ene-3,17-dione + NADH + H+ (R08945, EC 1.1.1.62). Catalysed by 17beta-estradiol 17-dehydrogenase: hsd17b1 (114569903); 17beta-estradiol 17-dehydrogenase / very-long-chain 3-oxoacyl-CoA reductase: hsd17b12b (114559206), hsd20b2 (114567021), hsd17b12a (114560329); 17beta-estradiol 17-dehydrogenase / 3alpha(17beta)-hydroxysteroid dehydrogenase (NAD+): hsd17b2; 17beta-estradiol 17-dehydrogenase / 3alpha(17beta)-hydroxysteroid dehydrogenase (NAD+) / 3-oxoacyl-[acyl-carrier protein] reductase alpha subunit: hsd17b8; 17beta-estradiol 17-dehydrogenase / 3beta-hydroxysteroid 3-dehydrogenase: hsd17b7 (114561703), 114565046.
  11beta-Hydroxyandrost-4-ene-3,17-dione => 11beta,17beta-Dihydroxy-4-androsten-3-one. 11beta,17beta-Dihydroxy-4-androsten-3-one + NADP+ <=> 11beta-Hydroxyandrost-4-ene-3,17-dione + NADPH + H+ (R08980, EC 1.1.1.62). Catalysed by 17beta-estradiol 17-dehydrogenase: hsd17b1; 17beta-estradiol 17-dehydrogenase / very-long-chain 3-oxoacyl-CoA reductase: hsd17b12b, hsd20b2, hsd17b12a; 17beta-estradiol 17-dehydrogenase / 3alpha(17beta)-hydroxysteroid dehydrogenase (NAD+): hsd17b2; 17beta-estradiol 17-dehydrogenase / 3alpha(17beta)-hydroxysteroid dehydrogenase (NAD+) / 3-oxoacyl-[acyl-carrier protein] reductase alpha subunit: hsd17b8; 17beta-estradiol 17-dehydrogenase / 3beta-hydroxysteroid 3-dehydrogenase: hsd17b7, 114565046.
  17alpha-Hydroxyprogesterone => 21-Deoxycortisol. 17alpha-Hydroxyprogesterone + 2 Reduced ferredoxin + Oxygen + 2 H+ <=> 21-Deoxycortisol + 2 Oxidized ferredoxin + H2O (R03329, EC 1.14.15.4). Catalysed by steroid 11beta-monooxygenase: cyp11c1.
  21-Deoxycortisol => Cortisol. 21-Deoxycortisol + [Reduced NADPH---hemoprotein reductase] + Oxygen <=> Cortisol + [Oxidized NADPH---hemoprotein reductase] + H2O (R02838, EC 1.14.14.16). Catalysed by steroid 21-monooxygenase: cyp21a2.
  21-Deoxycortisol => 11beta-Hydroxyandrost-4-ene-3,17-dione. 21-Deoxycortisol + [Reduced NADPH---hemoprotein reductase] + Oxygen <=> 11beta-Hydroxyandrost-4-ene-3,17-dione + Acetate + [Oxidized NADPH---hemoprotein reductase] + H2O (R13460, EC 1.14.14.32). Catalysed by steroid 17alpha-monooxygenase / 17alpha-hydroxyprogesterone deacetylase: cyp17a2, cyp17a1.
  17alpha-Hydroxyprogesterone => Androstenedione. 17alpha-Hydroxyprogesterone + [Reduced NADPH---hemoprotein reductase] + Oxygen <=> Androstenedione + Acetate + [Oxidized NADPH---hemoprotein reductase] + H2O (R08518, EC 1.14.14.32). Catalysed by steroid 17alpha-monooxygenase / 17alpha-hydroxyprogesterone deacetylase: cyp17a2, cyp17a1.
  Androstenedione => 5beta-Androstane-3,17-dione. 5beta-Androstane-3,17-dione + NADP+ <=> H+ + NADPH + Androstenedione (R01835, EC 1.3.1.3). Catalysed by 3-oxo-5-beta-steroid 4-dehydrogenase: 114560328, 114549980.
  Etiocholanolone => Etiocholan-3alpha-ol-17-one 3-glucuronide. Etiocholanolone + UDP-glucuronate <=> Etiocholan-3alpha-ol-17-one 3-glucuronide + UDP (R04352, EC 2.4.1.17). Catalysed by glucuronosyltransferase: 114545563, 114565995, ugt5d1 (114567047), 114555368, 114555369, 114555434, 114563929, 114564936, 114565072.
  Androstenedione => 11beta-Hydroxyandrost-4-ene-3,17-dione. 2 Reduced adrenal ferredoxin + Androstenedione + Oxygen + 2 H+ <=> 11beta-Hydroxyandrost-4-ene-3,17-dione + 2 Oxidized adrenal ferredoxin + H2O (R02725, EC 1.14.15.4). Catalysed by steroid 11beta-monooxygenase: cyp11c1.
  Androstenedione => 5alpha-Androstane-3,17-dione. 5alpha-Androstane-3,17-dione + NADP+ <=> Androstenedione + NADPH + H+ (R10242, EC 1.3.1.22). Catalysed by 3-oxo-5-alpha-steroid 4-dehydrogenase 1: srd5a1; 3-oxo-5-alpha-steroid 4-dehydrogenase 2: srd5a2a, srd5a2b; 3-oxo-5-alpha-steroid 4-dehydrogenase 3 / polyprenol reductase: srd5a3.
  Androsterone => Androsterone glucuronide. Androsterone + UDP-glucuronate <=> Androsterone glucuronide + UDP (R02478, EC 2.4.1.17). Catalysed by glucuronosyltransferase: 114545563, 114565995, ugt5d1, 114555368, 114555369, 114555434, 114563929, 114564936, 114565072.
  5alpha-Androstane-3,17-dione => Dihydrotestosterone. 5alpha-Androstane-3,17-dione + NADPH + H+ <=> Dihydrotestosterone + NADP+ (R13220, EC 1.1.1.64). Catalysed by testosterone 17beta-dehydrogenase (NADP+): hsd17b3.
  Cholesterol => Cholesterol sulfate. Cholesterol + Sulfate <=> Cholesterol sulfate + H2O (R08941, EC 3.1.6.2). Catalysed by steryl-sulfatase: sts.
  Cholesterol => Cholesterol sulfate. Cholesterol + 3'-Phosphoadenylyl sulfate <=> Cholesterol sulfate + Adenosine 3',5'-bisphosphate (R08977, EC 2.8.2.2). Catalysed by alcohol sulfotransferase: 114557276, 114557916.
  20alpha-Hydroxycholesterol => 17alpha,20alpha-Dihydroxycholesterol. 20alpha-Hydroxycholesterol + [Reduced NADPH---hemoprotein reductase] + Oxygen <=> 17alpha,20alpha-Dihydroxycholesterol + [Oxidized NADPH---hemoprotein reductase] + H2O (R04853, EC 1.14.14.19). Catalysed by steroid 17alpha-monooxygenase / 17alpha-hydroxyprogesterone deacetylase: cyp17a2, cyp17a1.
  17alpha,20alpha-Dihydroxycholesterol => 4-Methylpentanal + 17alpha-Hydroxypregnenolone. 17alpha,20alpha-Dihydroxycholesterol + 2 Oxygen + 4 H+ + 4 Reduced adrenal ferredoxin <=> 17alpha-Hydroxypregnenolone + 4-Methylpentanal + 3 H2O + 4 Oxidized adrenal ferredoxin (R04676, EC 1.14.15.6). Catalysed by cholesterol monooxygenase (side-chain-cleaving): 114560394.
  Progesterone => 5alpha-Pregnane-3,20-dione. 5alpha-Pregnane-3,20-dione + NADP+ <=> Progesterone + NADPH + H+ (R02208, EC 1.3.1.22). Catalysed by 3-oxo-5-alpha-steroid 4-dehydrogenase 1: srd5a1; 3-oxo-5-alpha-steroid 4-dehydrogenase 2: srd5a2a, srd5a2b; 3-oxo-5-alpha-steroid 4-dehydrogenase 3 / polyprenol reductase: srd5a3.
  Allopregnanolone => 5alpha-Pregnane-3alpha,17alpha-diol-20-one. Allopregnanolone + [Reduced NADPH---hemoprotein reductase] + Oxygen <=> 5alpha-Pregnane-3alpha,17alpha-diol-20-one + [Oxidized NADPH---hemoprotein reductase] + H2O (R13213, EC 1.14.14.19). Catalysed by steroid 17alpha-monooxygenase / 17alpha-hydroxyprogesterone deacetylase: cyp17a2, cyp17a1.
  5alpha-Pregnane-3,20-dione => 5alpha-Pregnan-17alpha-ol-3,20-dione. 5alpha-Pregnane-3,20-dione + [Reduced NADPH---hemoprotein reductase] + Oxygen <=> 5alpha-Pregnan-17alpha-ol-3,20-dione + [Oxidized NADPH---hemoprotein reductase] + H2O (R13212, EC 1.14.14.19). Catalysed by steroid 17alpha-monooxygenase / 17alpha-hydroxyprogesterone deacetylase: cyp17a2, cyp17a1.
  Progesterone <=> 5beta-Pregnane-3,20-dione. 5beta-Pregnane-3,20-dione + Acceptor <=> Progesterone + Reduced acceptor (R02215, EC 1.3.99.6). Catalysed by 3-oxo-5-beta-steroid 4-dehydrogenase: 114560328, 114549980.
  Progesterone => 11beta-Hydroxyprogesterone. Progesterone + 2 Reduced ferredoxin + Oxygen + 2 H+ <=> 11beta-Hydroxyprogesterone + 2 Oxidized ferredoxin + H2O (R02218, EC 1.14.15.4). Catalysed by steroid 11beta-monooxygenase: cyp11c1.
  11beta-Hydroxyprogesterone => Corticosterone. 11beta-Hydroxyprogesterone + [Reduced NADPH---hemoprotein reductase] + Oxygen <=> Corticosterone + [Oxidized NADPH---hemoprotein reductase] + H2O (R03849, EC 1.14.14.16). Catalysed by steroid 21-monooxygenase: cyp21a2.
  Corticosterone => 11-Dehydrocorticosterone. Corticosterone + NAD+ <=> 11-Dehydrocorticosterone + NADH + H+ (R03847, EC 1.1.1.-). Catalysed by corticosteroid 11-beta-dehydrogenase isozyme 2: hsd11b2.
  Corticosterone => 11-Dehydrocorticosterone. Corticosterone + NADP+ <=> 11-Dehydrocorticosterone + NADPH + H+ (R03848, EC 1.1.1.146). Catalysed by corticosteroid 11-beta-dehydrogenase isozyme 1: hsd11b1la.
  11beta-Hydroxyprogesterone => 21-Deoxycortisol. 21-Deoxycortisol + [Oxidized NADPH---hemoprotein reductase] + H2O <=> 11beta-Hydroxyprogesterone + [Reduced NADPH---hemoprotein reductase] + Oxygen (R04852, EC 1.14.14.19). Catalysed by steroid 17alpha-monooxygenase / 17alpha-hydroxyprogesterone deacetylase: cyp17a2, cyp17a1.
  Progesterone => 5beta-Pregnane-3,20-dione. Progesterone + NADPH + H+ <=> 5beta-Pregnane-3,20-dione + NADP+ (R02219, EC 1.3.1.3). Catalysed by 3-oxo-5-beta-steroid 4-dehydrogenase: 114560328, 114549980.
  Dehydroepiandrosterone => Dehydroepiandrosterone sulfate. 3'-Phosphoadenylyl sulfate + Dehydroepiandrosterone <=> Adenosine 3',5'-bisphosphate + Dehydroepiandrosterone sulfate (R03405, EC 2.8.2.2). Catalysed by alcohol sulfotransferase: 114557276, 114557916.
  Dehydroepiandrosterone sulfate => Dehydroepiandrosterone. Dehydroepiandrosterone sulfate + H2O <=> Dehydroepiandrosterone + Sulfate (R03404, EC 3.1.6.2). Catalysed by steryl-sulfatase: sts.
  Androstenediol => Testosterone. Testosterone + H+ + NADH <=> Androstenediol + NAD+ (R02499, EC 1.1.1.145, 5.3.3.1). Catalysed by 3beta-hydroxy-Delta5-steroid dehydrogenase / steroid Delta-isomerase: hsd3b1.
  Testosterone => 5beta-Dihydrotestosterone. 5beta-Dihydrotestosterone + NADP+ <=> Testosterone + NADPH + H+ (R02498, EC 1.3.1.3). Catalysed by 3-oxo-5-beta-steroid 4-dehydrogenase: 114560328, 114549980.
  Testosterone => 19-Hydroxytestosterone. Testosterone + [Reduced NADPH---hemoprotein reductase] + Oxygen <=> 19-Hydroxytestosterone + [Oxidized NADPH---hemoprotein reductase] + H2O (R02501, EC 1.14.14.14). Catalysed by aromatase: cyp19a1b, cyp19a1a.
  19-Hydroxytestosterone => 19-Oxotestosterone. 19-Hydroxytestosterone + [Reduced NADPH---hemoprotein reductase] + Oxygen <=> 19-Oxotestosterone + [Oxidized NADPH---hemoprotein reductase] + 2 H2O (R04761, EC 1.14.14.14). Catalysed by aromatase: cyp19a1b, cyp19a1a.
  19-Oxotestosterone => Estradiol-17beta. 19-Oxotestosterone + Oxygen + [Reduced NADPH---hemoprotein reductase] <=> Estradiol-17beta + Formate + [Oxidized NADPH---hemoprotein reductase] + H2O (R03087, EC 1.14.14.14). Catalysed by aromatase: cyp19a1b, cyp19a1a.
  Estradiol-17beta <=> Estrone. Estradiol-17beta + NAD+ <=> Estrone + NADH + H+ (R02352, EC 1.1.1.62). Catalysed by 17beta-estradiol 17-dehydrogenase: hsd17b1; 17beta-estradiol 17-dehydrogenase / very-long-chain 3-oxoacyl-CoA reductase: hsd17b12b, hsd20b2, hsd17b12a; 17beta-estradiol 17-dehydrogenase / 3alpha(17beta)-hydroxysteroid dehydrogenase (NAD+): hsd17b2; 17beta-estradiol 17-dehydrogenase / 3alpha(17beta)-hydroxysteroid dehydrogenase (NAD+) / 3-oxoacyl-[acyl-carrier protein] reductase alpha subunit: hsd17b8; 17beta-estradiol 17-dehydrogenase / 3beta-hydroxysteroid 3-dehydrogenase: hsd17b7, 114565046.
  2-Hydroxyestrone => 2-Methoxyestrone. 2-Hydroxyestrone + S-Adenosyl-L-methionine <=> 2-Methoxyestrone + S-Adenosyl-L-homocysteine (R04762, EC 2.1.1.6). Catalysed by catechol O-methyltransferase: tomt (114552516), comtb (114554204), 114562639.
  2-Methoxyestrone => 2-Methoxyestrone 3-glucuronide. 2-Methoxyestrone + UDP-glucuronate <=> 2-Methoxyestrone 3-glucuronide + UDP (R04353, EC 2.4.1.17). Catalysed by glucuronosyltransferase: 114545563, 114565995, ugt5d1, 114555368, 114555369, 114555434, 114563929, 114564936, 114565072.
  Estrone => 16alpha-Hydroxyestrone. Estrone + H+ + Oxygen + NADPH <=> 16alpha-Hydroxyestrone + NADP+ + H2O (R02356, EC 1.14.14.1). Catalysed by cytochrome P450 family 3 subfamily A: 114565538, 114572351, 114574051.
  Estrone => Estrone glucuronide. Estrone + UDP-glucuronate <=> Estrone glucuronide + UDP (R02358, EC 2.4.1.17). Catalysed by glucuronosyltransferase: 114545563, 114565995, ugt5d1, 114555368, 114555369, 114555434, 114563929, 114564936, 114565072.
  Estradiol-17beta <=> Estrone. Estradiol-17beta + NADP+ <=> Estrone + NADPH + H+ (R02353, EC 1.1.1.62). Catalysed by 17beta-estradiol 17-dehydrogenase: hsd17b1; 17beta-estradiol 17-dehydrogenase / very-long-chain 3-oxoacyl-CoA reductase: hsd17b12b, hsd20b2, hsd17b12a; 17beta-estradiol 17-dehydrogenase / 3alpha(17beta)-hydroxysteroid dehydrogenase (NAD+): hsd17b2; 17beta-estradiol 17-dehydrogenase / 3alpha(17beta)-hydroxysteroid dehydrogenase (NAD+) / 3-oxoacyl-[acyl-carrier protein] reductase alpha subunit: hsd17b8; 17beta-estradiol 17-dehydrogenase / 3beta-hydroxysteroid 3-dehydrogenase: hsd17b7, 114565046.
  Estradiol-17beta => 2-Hydroxyestradiol. Estradiol-17beta + H+ + Oxygen + NADH <=> 2-Hydroxyestradiol + NAD+ + H2O (R03088, EC 1.14.14.1). Catalysed by cytochrome P450 family 1 subfamily B1: cyp1b1 (114571967).
  2-Hydroxyestradiol => 2-Methoxy-17beta-estradiol. 2-Hydroxyestradiol + S-Adenosyl-L-methionine <=> 2-Methoxy-17beta-estradiol + S-Adenosyl-L-homocysteine (R04764, EC 2.1.1.6). Catalysed by catechol O-methyltransferase: tomt, comtb, 114562639.
  2-Methoxy-17beta-estradiol => 2-Methoxy-estradiol-17beta 3-glucuronide. 2-Methoxy-17beta-estradiol + UDP-glucuronate <=> 2-Methoxy-estradiol-17beta 3-glucuronide + UDP (R04354, EC 2.4.1.17). Catalysed by glucuronosyltransferase: 114545563, 114565995, ugt5d1, 114555368, 114555369, 114555434, 114563929, 114564936, 114565072.
  Estriol <=> 16alpha-Hydroxyestrone. Estriol + NAD+ <=> 16alpha-Hydroxyestrone + NADH + H+ (R04681, EC 1.1.1.62). Catalysed by 17beta-estradiol 17-dehydrogenase: hsd17b1; 17beta-estradiol 17-dehydrogenase / very-long-chain 3-oxoacyl-CoA reductase: hsd17b12b, hsd20b2, hsd17b12a; 17beta-estradiol 17-dehydrogenase / 3alpha(17beta)-hydroxysteroid dehydrogenase (NAD+): hsd17b2; 17beta-estradiol 17-dehydrogenase / 3alpha(17beta)-hydroxysteroid dehydrogenase (NAD+) / 3-oxoacyl-[acyl-carrier protein] reductase alpha subunit: hsd17b8; 17beta-estradiol 17-dehydrogenase / 3beta-hydroxysteroid 3-dehydrogenase: hsd17b7, 114565046.
  Estriol <=> 16alpha-Hydroxyestrone. Estriol + NADP+ <=> 16alpha-Hydroxyestrone + NADPH + H+ (R04682, EC 1.1.1.62). Catalysed by 17beta-estradiol 17-dehydrogenase: hsd17b1; 17beta-estradiol 17-dehydrogenase / very-long-chain 3-oxoacyl-CoA reductase: hsd17b12b, hsd20b2, hsd17b12a; 17beta-estradiol 17-dehydrogenase / 3alpha(17beta)-hydroxysteroid dehydrogenase (NAD+): hsd17b2; 17beta-estradiol 17-dehydrogenase / 3alpha(17beta)-hydroxysteroid dehydrogenase (NAD+) / 3-oxoacyl-[acyl-carrier protein] reductase alpha subunit: hsd17b8; 17beta-estradiol 17-dehydrogenase / 3beta-hydroxysteroid 3-dehydrogenase: hsd17b7, 114565046.
  Estriol => 16-Glucuronide-estriol. UDP-glucuronate + Estriol <=> UDP + 16-Glucuronide-estriol (R04683, EC 2.4.1.17). Catalysed by glucuronosyltransferase: 114545563, 114565995, ugt5d1, 114555368, 114555369, 114555434, 114563929, 114564936, 114565072.
  Estradiol-17beta => 2-Hydroxyestradiol. Estradiol-17beta + H+ + Oxygen + NADPH <=> 2-Hydroxyestradiol + NADP+ + H2O (R03090, EC 1.14.14.1). Catalysed by cytochrome P450 family 1 subfamily B1: cyp1b1.
  Estradiol-17beta => Estradiol-17beta 3-glucuronide. Estradiol-17beta + UDP-glucuronate <=> Estradiol-17beta 3-glucuronide + UDP (R03091, EC 2.4.1.17). Catalysed by glucuronosyltransferase: 114545563, 114565995, ugt5d1, 114555368, 114555369, 114555434, 114563929, 114564936, 114565072.
  Testosterone => Testosterone glucuronide. Testosterone + UDP-glucuronate <=> Testosterone glucuronide + UDP (R02502, EC 2.4.1.17). Catalysed by glucuronosyltransferase: 114545563, 114565995, ugt5d1, 114555368, 114555369, 114555434, 114563929, 114564936, 114565072.
  Dehydroepiandrosterone <=> 16alpha-Hydroxydehydroepiandrosterone. Dehydroepiandrosterone + H+ + Oxygen + NADPH <=> 16alpha-Hydroxydehydroepiandrosterone + NADP+ + H2O (R03408, EC 1.14.14.1). Catalysed by cytochrome P450 family 3 subfamily A: 114565538, 114572351, 114574051.
  16alpha-Hydroxydehydroepiandrosterone => 16alpha-Hydroxyandrost-4-ene-3,17-dione. 16alpha-Hydroxyandrost-4-ene-3,17-dione + H+ + NADH <=> 16alpha-Hydroxydehydroepiandrosterone + NAD+ (R04678, EC 1.1.1.145, 5.3.3.1). Catalysed by 3beta-hydroxy-Delta5-steroid dehydrogenase / steroid Delta-isomerase: hsd3b1.
  Dehydroepiandrosterone => 7alpha-Hydroxydehydroepiandrosterone. Dehydroepiandrosterone + Oxygen + [Reduced NADPH---hemoprotein reductase] <=> 7alpha-Hydroxydehydroepiandrosterone + [Oxidized NADPH---hemoprotein reductase] + H2O (R08961, EC 1.14.14.23). Catalysed by cholesterol 7alpha-monooxygenase: cyp7a1 (114565386).
  Aldosterone => 11beta,21-Dihydroxy-3,20-oxo-5beta-pregnan-18-al. 11beta,21-Dihydroxy-3,20-oxo-5beta-pregnan-18-al + NADP+ <=> Aldosterone + NADPH + H+ (R03713, EC 1.3.1.3). Catalysed by 3-oxo-5-beta-steroid 4-dehydrogenase: 114560328, 114549980.
  Cortisone => 17alpha,21-Dihydroxy-5beta-pregnane-3,11,20-trione. 17alpha,21-Dihydroxy-5beta-pregnane-3,11,20-trione + NADP+ <=> Cortisone + NADPH + H+ (R02893, EC 1.3.1.3). Catalysed by 3-oxo-5-beta-steroid 4-dehydrogenase: 114560328, 114549980.
  Tetrahydrocorticosterone => 3alpha,21-Dihydroxy-5beta-pregnane-11,20-dione. Tetrahydrocorticosterone + NADP+ <=> 3alpha,21-Dihydroxy-5beta-pregnane-11,20-dione + NADPH + H+ (R04840, EC 1.1.1.146). Catalysed by corticosteroid 11-beta-dehydrogenase isozyme 1: hsd11b1la.

Other genes on the map:
  dhrs11a (114566471): dehydrogenase/reductase SDR family member 11 [K22970; EC 1.1.1.62, 1.1.1.270]
  114553336: dehydrogenase/reductase SDR family member 11-like isoform X1 [K22970; EC 1.1.1.62, 1.1.1.270]

Compounds on the reference map, across all species:
Cholesterol; Androstenedione; Progesterone; Estrone; Androsterone; Testosterone; 5alpha-Androstane-3,17-dione; Cortisol; Cortisone; Estradiol-17beta; 18-Hydroxycorticosterone; 17alpha-Hydroxyprogesterone; Dehydroepiandrosterone; Aldosterone; Pregnenolone; Corticosterone; 4-Methylpentanal; Estradiol-17alpha; Estrone 3-sulfate; 11-Deoxycorticosterone; 5alpha-Pregnane-3,20-dione; 11alpha-Hydroxyprogesterone; 5beta-Androstane-3,17-dione; Androstan-3alpha,17beta-diol; Dihydrotestosterone; 6beta-Hydroxy-17beta-estradiol; 20alpha-Hydroxy-4-pregnen-3-one; Androstenediol; Etiocholanolone; 17alpha,20alpha-Dihydroxypregn-4-en-3-one; Dehydroepiandrosterone sulfate; Testololactone; 17alpha-Hydroxypregnenolone; 16alpha-Hydroxydehydroepiandrosterone; 16alpha-Hydroxyandrost-4-ene-3,17-dione; Estriol; 11beta-Hydroxyandrost-4-ene-3,17-dione; Adrenosterone; 19-Hydroxyandrost-4-ene-3,17-dione; 7alpha-Hydroxytestosterone; 5beta-Dihydrotestosterone; 19-Hydroxytestosterone; 19-Oxotestosterone; 7alpha-Hydroxyandrost-4-ene-3,17-dione; 19-Oxoandrost-4-ene-3,17-dione; 2-Hydroxyestrone; 2-Methoxyestrone; 16alpha-Hydroxyestrone; 2-Hydroxyestradiol; 2-Methoxy-17beta-estradiol; 17alpha,21-Dihydroxy-5beta-pregnane-3,11,20-trione; Tetrahydrocortisone; Dihydrocortisol; Urocortisol; 11beta,21-Dihydroxy-3,20-oxo-5beta-pregnan-18-al; 3alpha,11beta,21-Trihydroxy-20-oxo-5beta-pregnan-18-al; 11beta,21-Dihydroxy-5beta-pregnane-3,20-dione; Tetrahydrocorticosterone; 21-Hydroxy-5beta-pregnane-3,11,20-trione; 3alpha,21-Dihydroxy-5beta-pregnane-11,20-dione; 5beta-Pregnane-3,20-dione; Pregnanolone; Cortolone; Cortol; 3alpha,20alpha,21-Trihydroxy-5beta-pregnan-11-one; Pregnanediol; 21-Hydroxypregnenolone; 17alpha,21-Dihydroxypregnenolone; 11-Deoxycortisol; 11beta,17alpha,21-Trihydroxypregnenolone; 11-Dehydrocorticosterone; 21-Deoxycortisol; 11beta-Hydroxyprogesterone; 17alpha,20alpha-Dihydroxycholesterol; 20alpha-Hydroxycholesterol; 20alpha,22beta-Dihydroxycholesterol; 22(R)-Hydroxycholesterol; Estradiol-17beta 3-glucuronide; 16-Glucuronide-estriol; Estradiol-17beta 3-sulfate; 2-Methoxyestrone 3-sulfate; 2-Methoxyestradiol-17beta 3-sulfate; 2-Methoxy-estradiol-17beta 3-glucuronide; 2-Methoxyestrone 3-glucuronide; Estrone glucuronide; Testosterone glucuronide; Androsterone glucuronide; Etiocholan-3alpha-ol-17-one 3-glucuronide; Allopregnanolone; Allotetrahydrodeoxycorticosterone; 7alpha-Hydroxypregnenolone; Aldosterone hemiacetal; 5alpha-Dihydrodeoxycorticosterone; 5alpha-Pregnan-20alpha-ol-3-one; 5alpha-Pregnane-3alpha,20alpha-diol; Cholesterol sulfate; 3beta-Hydroxypregn-5-en-20-one sulfate; 7alpha-Hydroxydehydroepiandrosterone; 11beta,17beta-Dihydroxy-4-androsten-3-one; 5alpha-Pregnan-17alpha-ol-3,20-dione; 5alpha-Pregnane-3alpha,17alpha-diol-20-one

Modules complete in this genome:
  Steroid hormone biosynthesis, cholesterol => pregnenolone => progesterone (M00107)
  C21-Steroid hormone biosynthesis, progesterone => cortisol/cortisone (M00109)
  C19/C18-Steroid hormone biosynthesis, pregnenolone => androstenedione => estrone (M00110)
  C19-Steroid hormone biosynthesis, pregnenolone => testosterone => dihydrotestosterone (M00976)

Related pathways:
  Steroid biosynthesis
